Siroheme biosynthesis in Flagellimonas flava

Class: Porphyrin-containing compound metabolism. Proteins placed by automatic annotation (unreviewed entries).

Sub-pathway: sirohydrochlorin from precorrin-2
Step 1 of 1: precorrin-2 dehydrogenase (EC 1.3.1.76). Genes: SAMN04488116_2212 (A0A1M5M1H0)
  precorrin-2 + NAD(+) = sirohydrochlorin + NADH + 2 H(+) [RHEA:15613]
